microRNA family: miR-7 (seed GGAAGAC)
Species: Pan troglodytes
Database: TargetScanHuman 8.0
Description: Members: ptr-miR-7 UGGAAGACUAGUGAUUUUGUUGU
Method: default predictions from seed matches in 3' UTRs; a lower score predicts stronger repression; sites lie in this species' sequence aligned to the human 3' UTR, and genes are matched by the human symbol

Cumulative weighted context++ score -0.4 or lower (69):
ACTC1 ARID4A ATG4A BLOC1S4 C1orf226 C20orf24 C5orf22 C7orf55-LUC7L2 CACNB4 CACNG7 CALN1 CAMK2D CHAMP1 CKAP4 CNN3 CNOT8 CNPPD1 COXFA4 EIF4E ERG28 FAM131B FBXL14 FNDC4 GAL3ST3 GJC1
GRIN2B GRP HERPUD2 HMG20A IARS1 IDE IRS2 KLF4 KMT5A KSR1 LPP LRRC59 LRRC8B LUC7L2 MAFG MOG NOTCH3 NR1H2 NREP NXT2 OST4 PAN2 PAX6 PFN2 PIGH
PLP2 POLE4 PPIF RAB11FIP4 RAF1 RGS7BP RNF141 RSBN1 RYK SMARCD1 SNCA SP1 SUSD6 TFRC TGIF2-C20orf24 TRMT13 UBXN2B VDAC1 VPS26A

Score from -0.4 to -0.2 (191):
PHACTR4, PSME3, SHOC1, GREM1, BICRA, WNT2B, XPO7, RBFOX3, IGLON5, KBTBD2, CTDSPL, KCNJ2, SMYD5, RNF144A, PLCB1, SKP1, SLC16A7, ESRRG, SLC25A15, OSBPL5, HS3ST5, SCRT1, C16orf47, VMA21, POGK,
GOLGB1, NDFIP2, RBMS1, RB1, RP11-144F15.1, KDM3B, CLASP2, MRGBP, MIS12, ANKRD12, IRS1, EGFR, PRKCB, DACH1, FXN, MIER2, IMP4, ARHGAP19-SLIT1, RCC2, TCF12, FBXL7, PDE4D, DDIT4, CHSY3, KCTD7,
CALU, EEF1AKMT3, COL2A1, ZBTB22, LRRC1, MOB1B, MKNK1, CCDC43, GPR61, ZNF75A, STOX2, TRIM33, KCNJ6, WASF3, GABRA1, PIM1, EIF4EBP2, RP6-24A23.6, SYNJ2BP, ZMAT2, CTSB, GABRP, SLC6A9, LRTM2, CCSER2,
TMED9, EXOSC2, PSEN1, SLC5A3, IPO7, PACSIN1, PPP4R1, SERTAD3, CSMD3, WDR82, ANKFY1, ELOVL7, DIRAS1, WAPL, CAPZA1, GLRA4, LEMD3, ATP2B2, GLI3, SERP1, STRN3, SHANK2, GRIK1-AS2, ZNF395, CCNT2,
PTAR1, RPS6KB1, UBLCP1, NFATC2, PAK2, SEMA4C, PATL1, PKP2, CERT1, NECAB1, CA7, HCN1, SRRM3, CADM3, SLC4A4, ZNF212, FLRT2, MAP3K9, AGO1, IKBKE, ADAM11, TMEM120B, LIF, PBX3, ARL6IP1,
OXR1, SRGAP2, FAM53C, UBE2D3, SLC38A4, CUL5, CDKL1, SLIT1, FRMD4B, LNX2, MAPK4, PDXDC1, NIPAL3, NFIA, TAB2, MAP4, TLNRD1, TADA2B, RBFOX1, RBMS3, ZMAT3, COL1A2, ZFP91, WIPF2, CTDSPL2,
CYTH3, IFT56, ZC3H4, GALNT3, TMEM178B, CCT4, NUDT8, UHMK1, PPFIA3, RNF168, CCL16, PCGF5, STX5, RELB, SATB1, FBXO28, ZNF609, PHF21A, U2SURP, C1H1orf21, RNF20, HPCAL4, DPYSL2, SLC44A2, GGT7,
KDM2A, UBQLN4, MEGF9, ITPKC, PDE4A, SS18L2, EED, CFAP263, HIF3A, CGGBP1, LIMD1, PDE4B, ADCY9, WDR47, LRRC36, ACRV1

Score weaker than -0.2, or not scored (299):
A1CF ABCC1 ABI2 ADD2 ADGRA2 ADGRL2 AFMID AGPS AKT3 ALG9 AMBRA1 AMD1 ARF4 ARID2 ARIH1 ARRB1 ARSG ASB14 ASXL1 ATG7 ATRN ATXN1 ATXN7 AVPI1 BACE1
BASP1 BCL2L1 BCR BEND3 BMPR2 BMS1 BRCA1 BRWD1 BTN2A1 BTN2A2 BZW1 C10orf118 C10orf2 C16orf70 C1orf131 C2orf68 C6orf62 CADM1 CAND1 CCDC80 CDC73 CDH20 CDR1as CHD3 CLCN6
CLIP3 CMTM4 CNOT7 COQ10A CPEB2 CRLS1 CTDSP2 DGKD DLGAP2 DNAJC5 DNMT3A DPP8 ECSIT EGR3 EHD1 EIF2B2 ELFN2 EPHA3 ERBB4 EXTL3 FAM120A FAM168A FAM168B FAM19A1 FBXW2
FGFR4 FOXN3 FXR1 G3BP2 GABBR1 GATA6 GATAD2B GGA2 GINS3 GLG1 GMEB1 GOSR1 GPBP1 GRIN2A GSE1 GSPT1 HAP1 HBP1 HDLBP HECTD3 HECW2 HHIP HIP1 HNRNPUL2 HYCC2
IGF1R INSIG2 IPO11 ITCH ITGA9 JADE1 KCNA6 KCNB1 KDM6B KDM7A KIF13A KLF12 KLHL14 KLHL18 KLHL28 KMT2A KMT2D KPNA1 LENG1 LOC107971418 LOC452797 LRP10 LRRC40 LSM12 LTN1
MAP1B MAPK10 MAPKAP1 MARF1 MAU2 MBD2 MED13L MEMO1 MFRP MIOS MPZL3 NCOR1 NDST1 NDUFA3 NFAT5 NFIB NKD1 NLGN2 NOL7 NOVA2 NR2C1 NR4A3 NT5DC1 NUCKS1 NUDCD3
ODF2L OGT ONECUT2 ORAI1 OSBPL11 OTUD7A PAPPA PARD6B PARP1 PARVA PCDH1 PGM3 PHOX2B PIAS1 PICALM PIK3CB PIK3CD PIK3R3 PITPNA PKIA PLA2G15 PLAG1 PLEC PLXNA1 POLH
POTEG POTEM POU5F1B POU6F1 PPARGC1B PPIL6 PPL PPP1R2 PRR13 PRXL2A PSENEN PTPMT1 PURB PYURF RAB11FIP5 RAB4A RAB5B RABEP1 RAD54L2 RALGAPA2 RASL11B RBBP4 RETREG2 REXO1 RIMKLA
RIPPLY3 RNF150 RNF19B RNF24 RRAS2 RSBN1L RSPRY1 RYBP S100A2 SACK1B SCN2B SCRN2 SEC23IP SEMA6D SEPTIN8 SGK1 SH2D5 SH3GLB1 SHANK3 SHISA6 SLC22A23 SLC25A16 SLC25A23 SLC25A37 SLC38A2
SLC4A5 SMG1 SMG6 SMIM12 SMNDC1 SOCS2 SOCS7 SORT1 SOX6 SPAG9 SPATA2 SPHAR SPOPL SPTY2D1 SQSTM1 SRI SRSF1 SSX2IP STIM2 STK11 STRN SURF4 SYT13 SZT2 TAL1
TASOR TBC1D30 TCERG1 TCF4 TDRP TENT5C TGFBR2 TIMM50 TLCD2 TMEM154 TMEM26 TMEM65 TNC TNK2 TNRC6A TNRC6B TRIM67 TSNARE1 TSPOAP1 UBE2G1 UBE2K ULK2 USF3 USP9X VCL
VDAC3 VPS13B VPS4A VSTM4 VTI1A WDFY2 WDTC1 WWP1 XIAP XKRX YOD1 ZBTB20 ZBTB3 ZBTB38 ZBTB7C ZFAND4 ZMIZ1 ZNF148 ZNF24 ZNF593 ZNF652 ZNF704 ZNF805 ZSCAN29
